Organism: Prasinoderma coloniale
Source: MapMan bin assignment (PLAZA 5.0)

Genes assigned to this bin (1):
- PRCOL_00005586

MapMan bin: Redox homeostasis > enzymatic reactive oxygen scavenging > superoxide dismutase activities > copper/zinc superoxide dismutase (CSD)
Identifier: 10.2.1.3
Parent bin: Redox homeostasis > enzymatic reactive oxygen scavenging > superoxide dismutase activities
